Gut microbiome atlas model msp_0759: Reactions with no subsystem (part 2 of 2)
Organism: unclassified Clostridiales 5 (metagenomic species pangenome msp_0759)
323 reactions.

reaction | equation | compartment | EC | gene rule | PMID
Galactosylglycerol galactohydrolase | H2O + Galactosylglycerol → Glycerol + Galactose | cytosol | 3.2.1.23 | - | -
(S,S)-Butane-2,3-diol:NAD+ oxidoreductase | NAD + (S,S)-2,3-Butanediol ⇌ NADH + H+ + (S)-Acetoin | cytosol | 1.1.1.76 | - | -
N-Acetylmuramoyl-Ala amidohydrolase | H2O + N-Acetylmuramoyl-Ala ⇌ L-Alanine + N-Acetyl-D-muramoate | cytosol | 3.5.1.28 | - | -
g-glutamyltransferase | L-Alanine + GSH ⇌ Cys-Gly + 5-L-Glutamyl-L-alanine | cytosol | 2.3.2.2 | - | -
N-Acetylmuramoyl-Ala amidohydrolase | H2O + N-Acetylmuramoyl-Ala ⇌ L-Alanine + N-Acetylmuramate | cytosol | 3.5.1.28 | - | -
O-Succinylbenzoyl-CoA 1,4-dihydroxy-2-naphthoate-lyase | Succinylbenzoyl-CoA → CoA + 1-4-Dihydroxy-2-naphthoate | cytosol | 4.1.3.36 | - | -
Trihexosylceramide N-acetylhexosaminohydrolase | H2O + Globoside → N-Acetyl-D-chondrosamine + Trihexosylceramide | cytosol | 3.2.1.52 | - | -
3-Phospho-D-erythronate hydro-lyase | 3-Phospho-D-erythronate ⇌ H2O + Phosphoenol-4-deoxy-3-tetrulosonate | cytosol | 4.2.1.11 | - | -
Androstan-3alpha,17beta-diol:NAD+ oxidoreductase | NADH + H+ + Androstanolone → NAD + Androstan-3alpha,17beta-diol | cytosol | 1.1.1.53 | - | -
1-(1-Alkenyl)-sn-glycero-3-phosphocholine acylhydrolase | H2O + 1-Alkenylglycerophosphocholine → H+ + Glycerophosphocholine + Alkenate | cytosol | 3.1.1.5 | - | -
3alpha,7alpha,12alpha-Trihydroxy-5beta-cholestanate:CoA ligase | ATP + CoA + H+ + 3alpha,7alpha,12alpha-Trihydroxy-5beta-cholestanate → PPi + AMP + 3alpha,7alpha,12alpha-Trihydroxy-5beta-cholestanoyl-CoA | cytosol | 6.2.1.7 | - | -
ATP:L-methione S-adenosyltransferase | H2O + ATP + Selenomethionine ⇌ Phosphate + PPi + Se-Adenosylselenomethionine | cytosol | 2.5.1.6 | - | -
rxn03282 | NAD + 5beta-Cholestane-3alpha,7alpha,26-triol ⇌ NADH + H+ + 3alpha,7alpha-Dihydroxy-5beta-cholestan-26-al | cytosol | 1.1.1.1 | - | -
3alpha,7alpha-Dihydroxy-5beta-cholestan-26-al:NAD+ oxidoreductase | H2O + NAD + 3alpha,7alpha-Dihydroxy-5beta-cholestan-26-al → NADH + 2 H+ + 3alpha,7alpha-Dihydroxy-5beta-cholestanate | cytosol | 1.2.1.3 | - | -
3alpha,7alpha-Dihydroxy-5beta-cholestanate:CoA ligase (AMP-forming) | ATP + CoA + H+ + 3alpha,7alpha-Dihydroxy-5beta-cholestanate → PPi + AMP + 3alpha,7alpha-Dihydroxy-5beta-cholestanoyl-CoA | cytosol | 6.2.1.7, 6.2.1.28 | - | -
Propanoyl-CoA:acetyl-CoA C-acyltransferase | CoA + 3alpha,7alpha-Dihydroxy-5beta-24-oxocholestanoyl-CoA → Propionyl-CoA + Chenodeoxyglycocholoyl-CoA | cytosol | 2.3.1.16 | - | -
Selenocystathionine Lysteine-lyase (deaminating) | H2O + Selenocystathionine ⇌ NH3 + 2-Oxobutyrate + Selenocysteine | cytosol | 4.4.1.1 | - | -
Se-Adenosylselenohomocysteine hydrolase | H2O + Se-Adenosylselenohomocysteine ⇌ Adenosine + Selenohomocysteine | cytosol | 3.3.1.1 | - | -
Bilirubin beta-diglucuronide glucuronosohydrolase | 2 H2O + 4 H+ + Bilirubin-bisglucuronoside → 2 Glucuronate + D-Urobilinogen | cytosol | 3.2.1.31 | - | -
Bilirubin beta-diglucuronide glucuronosohydrolase | 2 H2O + 6 H+ + Bilirubin-bisglucuronoside + Donor ⇌ 2 Glucuronate + D-Urobilinogen + Oxidized donor | cytosol | 1.-.-.-, 3.2.1.31 | - | -
Undecaprenyl-diphospho-N-acetylmuramoyl-(N-acetylglucosamine)- | ATP + NH3 + Undecaprenyl-diphospho-N-acetylmuramoyl-(N-acetylglucosamine)-L-alanyl-D-glutamyl-L-lysyl-D-alanyl-D-alanine → ADP + Phosphate + H+ + Undecaprenyl-diphospho-N-acetylmuramoyl-(N-acetylglucosamine)-L-alanyl-D-glutaminyl-L-lysyl-D-alanyl-D-alanine | cytosol | 6.3.1.2 | - | -
Undecaprenyl-diphospho-N-acetylmuramoyl-(N-acetylglucosamine)- | ATP + NH3 + Undecaprenyl-diphospho-N-acetylmuramoyl--N-acetylglucosamine-L-ala-D-glu-meso-2-6-diaminopimeloyl-D-ala-D-ala → ADP + Phosphate + H+ + Undecaprenyl-diphospho-N-acetylmuramoyl-(N-acetylglucosamine)-L-alanyl-D-glutaminyl-meso-2,6-diaminopimeloyl-D-alanyl-D-alanine | cytosol | 6.3.1.2 | - | -
Gal-beta1->3GalNAc-beta1->4Gal-beta1->4Glc-beta1->1'Cer | H2O + GA1 → Galactose + GA2 | cytosol | 3.2.1.23 | - | -
beta-D-Galactosyl-1,4-beta-D-glucosylceramide | H2O + GA2 → N-Acetyl-D-chondrosamine + LacCer | cytosol | 3.2.1.52 | - | -
Acylneuraminyl hydrolase | H2O + GQ1 → Neu5Ac + GT1b | cytosol | 3.2.1.18 | - | -
rxn03467 | H2O + GT1b → Neu5Ac + GD1b | cytosol | 3.2.1.18 | - | -
rxn03548 | trans-3-Chloro-2-propene-1-ol → 2 H+ + 3-Chloroallyl aldehyde | cytosol | 1.1.1.1 | - | -
ADPglucose:sn-glycerol-3-phosphate 2-beta-D-glucosyltransferase | H2O + 3-Chloroallyl aldehyde → 3 H+ + cis-3-Chloroacrylic acid | cytosol | 1.2.1.3 | - | -
rxn03549 | cis-3-Chloro-2-propene-1-ol → 2 H+ + 3-Chloroallyl aldehyde | cytosol | 1.1.1.1 | - | -
beta-D-Galactopyranosyl-(13)-N-acetyl-D-hexosamine:phosphate | Phosphate + H+ + Lacto-N-biose ⇌ N-Acetyl-D-glucosamine + D-Galactose 1-phosphate | cytosol | 2.4.1.211 | - | -
trans-hexaprenyltranstransferase | Isopentenyldiphosphate + all-trans-Hexaprenyl diphosphate → PPi + all-trans-Heptaprenyl diphosphate | cytosol | 2.5.1.30 | - | -
rxn12008 | Isopentenyldiphosphate + all-trans-Heptaprenyl diphosphate → PPi + Farnesylfarnesylgeraniol | cytosol | 2.5.1.- | - | -
(E)-octaprenyl-diphosphate:isopentenyl-diphosphate | Isopentenyldiphosphate + Farnesylfarnesylgeraniol → PPi + Solanesyl diphosphate | cytosol | 2.5.1.11 | - | -
(E)-nonaprenyl-diphosphate:isopentenyl-diphosphatenonaprenyltranstransferase | Isopentenyldiphosphate + Solanesyl diphosphate → PPi + all trans Decaprenyl diphosphate | cytosol | 2.5.1.- | - | -
di-trans,poly-cis-decaprenyl-diphosphate:isopentenyl-diphosphate | Isopentenyldiphosphate + all trans Decaprenyl diphosphate → PPi + Bactoprenyl diphosphate | cytosol | 2.5.1.31 | - | -
murein polymerizing transglycosylase 2 (three linked units) | Undecaprenyl-diphospho-N-acetylmuramoyl--N-acetylglucosamine-L-ala-D-glu-meso-2-6-diaminopimeloyl-D-ala-D-ala + two linked disacharide pentapeptide murein units (uncrosslinked, middle of chain) ⇌ Bactoprenyl diphosphate + three linked disacharide pentapeptide murein units (uncrosslinked, middle of chain) | cytosol | - | - | -
murein crosslinking transpeptidase 1A:(A2pm->D-ala) (periplasm) | three linked disacharide pentapeptide murein units (uncrosslinked, middle of chain) ⇌ 2 D-Alanine + three disacharide linked murein units (pentapeptide crosslinked tetrapeptide (A2pm->D-ala) tetrapeptide corsslinked tetrapeptide (A2pm->D-ala)) (middle of chain) | cytosol | - | - | -
murein D,D-carboxypeptidase (murein5px4p) (periplasm) | H2O + two disacharide linked murein units, pentapeptide crosslinked tetrapeptide (A2pm->D-ala) (middle of chain) ⇌ D-Alanine + two disacharide linked murein units, tetrapeptide corsslinked tetrapeptide (A2pm->D-ala) (middle of chain) | cytosol | 3.4.16.4 | - | -
murein D,D-carboxypeptidase (murein5px4px4p) (periplasm) | H2O + three disacharide linked murein units (pentapeptide crosslinked tetrapeptide (A2pm->D-ala) tetrapeptide corsslinked tetrapeptide (A2pm->D-ala)) (middle of chain) ⇌ D-Alanine + three disacharide linked murein units (tetrapeptide crosslinked tetrapeptide (A2pm->D-ala) & tetrapeptide corsslinked tetrapeptide (A2pm->D-ala)) (middle of chain) | cytosol | 3.4.16.4 | - | -
murein D,D-carboxypeptidase (murein5p5p) (periplasm) | H2O + two linked disacharide pentapeptide murein units (uncrosslinked, middle of chain) ⇌ D-Alanine + two linked disacharide pentapeptide and tetrapeptide murein units (uncrosslinked, middle of chain) | cytosol | 3.4.16.4 | - | -
murein D,D-carboxypeptidase (murein5p4p) (periplasm) | H2O + two linked disacharide pentapeptide and tetrapeptide murein units (uncrosslinked, middle of chain) ⇌ D-Alanine + two linked disacharide tetrapeptide murein units (uncrosslinked, middle of chain) | cytosol | 3.4.16.4 | - | -
murein D,D-carboxypeptidase (murein5p3p) (periplasm) | H2O + two linked disacharide pentapeptide and tripeptide murein units (uncrosslinked, middle of chain) ⇌ D-Alanine + two linked disacharide tetrapeptide and tripeptide murein units (uncrosslinked, middle of chain) | cytosol | 3.4.16.4 | - | -
murein L,D-carboxypeptidase (murein4p3p) (periplasm) | H2O + two linked disacharide tetrapeptide and tripeptide murein units (uncrosslinked, middle of chain) ⇌ D-Alanine + two linked disacharide tripeptide murein units (uncrosslinked, middle of chain) | cytosol | 3.4.17.13 | - | -
D-alanine-poly(phosphoribitol) ligase | 45 ATP + 45 D-Alanine + Prenol-45n teichoic acid → 45 PPi + 45 AMP + Prenol-45n teichoic acid-alanine substituted | cytosol | 6.1.1.13 | - | -
murein D,D-endopeptidase (murein5px4p) (periplasm) | H2O + two disacharide linked murein units, pentapeptide crosslinked tetrapeptide (A2pm->D-ala) (middle of chain) ⇌ two linked disacharide pentapeptide and tetrapeptide murein units (uncrosslinked, middle of chain) | cytosol | - | - | -
L-iditol:NAD+ 2-oxidoreductase | NADH + H+ + L-Sorbose → NAD + L-Iditol | cytosol | 1.1.1.14 | - | -
CoA:NADP+ oxidoreductase | NADPH + H+ + CoA-disulfide → NADP + 2 CoA | cytosol | 1.8.1.14 | - | -
5'-ribonucleotide phosphohydrolase | H2O + 5'-Ribonucleotide → Phosphate + H+ + Ribonucleoside | cytosol | 3.1.3.5 | - | -
rxn05778 | NADH + NH3 + 2-Oxo acid → H2O + NAD + alpha-Amino acid | cytosol | 1.4.1.1, 1.4.1.2, 1.4.1.3, 1.4.1.4, 1.4.1.5, 1.4.1.7, 1.4.1.8, 1.4.1.9, 1.4.1.10, 1.4.1.12, 1.4.1.15, 1.4.1.19, 1.4.1.20 | - | -
rxn05779 | NADPH + NH3 + 2-Oxo acid → H2O + NADP + alpha-Amino acid | cytosol | 1.4.1.1, 1.4.1.2, 1.4.1.3, 1.4.1.4, 1.4.1.5, 1.4.1.7, 1.4.1.8, 1.4.1.9, 1.4.1.10, 1.4.1.12, 1.4.1.15, 1.4.1.19, 1.4.1.20 | - | -
Aldehyde:NAD+ oxidoreductase | H2O + NAD + RCHO → NADH + Carboxylic acid + 2 H+ | cytosol | 1.2.1.3 | - | -
3-Acylpyruvate acylhydrolase | H2O + 3-Acylpyruvate → Pyruvate + Carboxylic acid + H+ | cytosol | 3.7.1.5 | - | -
Secondary_alcohol:NAD+ oxidoreductase | NADH + H+ + Ketone → NAD + Secondary alcohol | cytosol | 1.1.1.1 | - | -
Orthophosphoric-monoester phosphohydrolase (alkaline optimum) | H2O + Phosphate monoester → Phosphate + Alcohol + H+ | cytosol | 3.1.3.1, 3.1.3.2 | - | -
L-Histidinal:NAD+ oxidoreductase | 2 NADH + H+ + L-Histidine → H2O + 2 NAD + L-Histidinal | cytosol | 1.1.1.23 | - | -
2-Lysophosphatidylcholine acylhydrolase | 2 H2O + Lecithin → 2 Carboxylic acid + 2 H+ + Glycerophosphocholine | cytosol | 3.1.1.5 | - | -
triacylglycerol acylhydrolase | H2O + Triglyceride → Carboxylic acid + H+ + 1,2-Diacyl-sn-glycerol | cytosol | 3.1.1.3, 3.1.1.34, 3.1.1.79 | - | -
1,2-Diacyl-sn-glycerol acylhydrolase | H2O + 1,2-Diacyl-sn-glycerol → Carboxylic acid + H+ + 2-Glyceride | cytosol | 3.1.1.3 | - | -
NADH:ubiquinone oxidoreductase | NADH + H+ + Q → NAD + QH2 | cytosol | 1.6.5.3 | - | -
Protein-tyrosine-phosphate phosphohydrolase | H2O + Protein tyrosine phosphate → Phosphate + H+ + Protein tyrosine | cytosol | 3.1.3.48 | - | -
rxn06285 | S-Adenosyl-L-methionine + DNA adenine → S-Adenosyl-homocysteine + H+ + DNA 6-methylaminopurine | cytosol | 2.1.1.72 | - | -
(3R)-3-Hydroxyacyl-CoA hydro-lyase | (R)-3-Hydroxyacyl-CoA ⇌ H2O + cis-2,3-Dehydroacyl-CoA | cytosol | 4.2.1.17 | - | -
rxn06394 | H2O + GM3 → Neu5Ac + LacCer | cytosol | 3.2.1.18 | - | -
5,10-Methylenetetrahydrofolate:tRNA-UpsiC | 5-10-Methylenetetrahydrofolate + FADH2 + tRNA UpsiC → FAD + Tetrahydrofolate + tRNA TpsiC | cytosol | 2.1.1.74 | - | -
tRNA-guanine:queuine tRNA-ribosyltransferase | Base Q + tRNA guanine → H+ + Guanine + tRNA queuine | cytosol | 2.4.2.29 | - | -
(S)-2-haloacid halidohydrolase | H2O + (S)-2-Haloacid ⇌ 2 H+ + Halide + (R)-2-Hydroxyacid | cytosol | 3.8.1.2, 3.8.1.10 | - | -
S-(2-Hydroxyacyl)glutathione hydrolase | H2O + S-(2-Hydroxyacyl)glutathione → GSH + 2-Hydroxy carboxylate | cytosol | 3.1.2.6 | - | -
(5-Glutamyl)-peptide:amino-acid 5-glutamyltransferase | H+ + Amino acid + (5-L-Glutamyl)-peptide ⇌ Peptide + 5-L-Glutamyl amino acid | cytosol | 2.3.2.2 | - | -
(5-Glutamyl)-peptide:amino-acid 5-glutamyltransferase | H+ + Se-Methylselenocysteine + (5-L-Glutamyl)-peptide ⇌ 5-L-Glutamyl-Se-methylselenocysteine + Peptide | cytosol | 2.3.2.2 | - | -
2'-Deoxyribonucleoside diphosphate:oxidized-thioredoxin | trdrd + Ribonucleoside diphosphate → H2O + 2'-Deoxyribonucleoside diphosphate + trdox | cytosol | 1.17.4.1 | - | -
Biotin:apo-[acetyl-CoA:carbondioxide ligase (ADP-forming)] ligase | ATP + H+ + BIOT + Apo-[acetyl-CoA carboxylase] → PPi + AMP + Holo-[acetyl-CoA carboxylase] | cytosol | 6.3.4.15 | - | -
rxn06760 | H2O + GD1a → Neu5Ac + GM1 | cytosol | 3.2.1.18 | - | -
D-Galactosyl-N-acetyl-D-galactosaminyl-(N-acetylneuraminyl)-D- | H2O + GM1 → Galactose + GM2 | cytosol | 3.2.1.23 | - | -
rxn06752 | H2O + GM2 → Neu5Ac + GA2 | cytosol | 3.2.1.18 | - | -
Formate acetyltransferase-glycine | S-Adenosyl-L-methionine + Dihydroflavodoxin + [Formate C-acetyltransferase]-glycine ⇌ L-Methionine + 5'-Deoxyadenosine + Flavodoxin semiquinone + [Formate C-acetyltransferase]-glycin-2-yl radical | cytosol | 1.97.1.4 | - | -
rxn06889 | cis-3-Chloro-2-propene-1-ol → 2 H+ + cis-3-Chloroallyl aldehyde | cytosol | 1.1.1.1 | - | -
Formyl-L-methionyl peptide amidohydrolase | H2O + Formyl-L-methionyl peptide ⇌ Formate + H+ + Methionyl peptide | cytosol | 3.5.1.88 | - | -
rubredoxin:superoxide oxidoreductase | 2 H+ + O2- + Reduced rubredoxin ⇌ H2O2 + Oxidized rubredoxin | cytosol | 1.15.1.2 | - | -
rxn07056 | H2O + Amide → NH3 + Carboxylic acid | cytosol | 3.5.1.1, 3.5.1.2, 3.5.1.3, 3.5.1.4, 3.5.1.5, 3.5.1.6, 3.5.1.12, 3.5.1.19, 3.5.1.20, 3.5.1.29, 3.5.1.30, 3.5.1.35, 3.5.1.38, 3.5.1.42, 3.5.1.43, 3.5.1.44 | - | -
3-oxoacyl-[acyl-carrier-protein] reductase (n-C12:1) | NADPH + H+ + 3-oxo-cis-dodec-5-enoyl-[acyl-carrier protein] → NADP + (R)-3-hydroxy-cis-dodec-5-enoyl-[acyl-carrier protein] | cytosol | 1.1.1.100 | - | -
3-oxoacyl-[acyl-carrier-protein] reductase (n-C14:1) | NADPH + H+ + 3-oxo-cis-myristol-7-eoyl-[acyl-carrier protein] → NADP + (R)-3-hydroxy-cis-myristol-7-eoyl-[acyl-carrier protein] | cytosol | 1.1.1.100 | - | -
3-oxoacyl-[acyl-carrier-protein] reductase (n-C16:1) | NADPH + H+ + 3-oxo-cis-palm-9-eoyl-[acyl-carrier protein] → NADP + (R)-3-hydroxy-cis-palm-9-eoyl-[acyl-carrier protein] | cytosol | 1.1.1.100 | - | -
3-oxoacyl-[acyl-carrier-protein] reductase (n-C18:0) | NADPH + H+ + 3-Oxooctadecanoyl-[acyl-carrier protein] → NADP + R-3-Hydroxyoctadecanoyl-acyl-carrierprotein- | cytosol | 1.1.1.100 | - | -
3-oxoacyl-[acyl-carrier-protein] reductase (n-C18:1) | NADPH + H+ + 3-oxo-cis-vacc-11-enoyl-[acyl-carrier protein] → NADP + (R)-3-hydroxy-cis-vacc-11-enoyl-[acyl-carrier protein] | cytosol | 1.1.1.100 | - | -
3-oxoacyl-[acyl-carrier-protein] reductase (n-C4:0) | NADPH + H+ + Acetoacetyl-ACP → NADP + (R)-3-Hydroxyacyl-[acyl-carrier protein] | cytosol | 1.1.1.100 | - | -
3-hydroxyacyl-CoA dehydratase (3-hydroxyoctadecanoyl-CoA) | H2O + (2E)-Octadecenoyl-CoA → (S)-3-Hydroxyoctadecanoyl-CoA | cytosol | 4.2.1.17 | - | -
Glycerophosphodiester phosphodiesterase (Glycerophosphoserine) | H2O + Glycerophosphoserine → L-Serine + Glycerol-3-phosphate | cytosol | 3.1.4.46 | - | -
2,3-Dihydroxybenzoate:L-serine ligase | ATP + L-Serine + 2,3-Dihydroxybenzoate → ADP + Phosphate + H+ + 2,3-Dihydroxy-N-benzoyl-L-serine | cytosol | 6.3.2.14 | - | -
2,3-Dihydroxybenzoate:L-serine ligase | ATP + L-Serine + 2,3-Dihydroxybenzoate → PPi + AMP + 2,3-Dihydroxy-N-benzoyl-L-serine | cytosol | 6.3.2.14 | - | -
3-ketoacyl-CoA thiolase | CoA + 3-Oxostearoyl-CoA → Acetyl-CoA + Palmitoyl-CoA | cytosol | 2.3.1.16 | - | -
Lysophospholipase L1 (2-acylglycerophosphoethanolamine, n-C12:0) (periplasm) | H2O + 1-Acyl-sn-glycero-3-phosphoethanolamine dodecanoyl → H+ + Glycerophosphoethanolamine + ddca | cytosol | 3.1.1.5 | - | -
Lysophospholipase L1 (2-acylglycerophosphoethanolamine, n-C14:0) (periplasm) | H2O + 1-Acyl-sn-glycero-3-phosphoethanolamine tetradecanoyl → H+ + Glycerophosphoethanolamine + Myristic acid | cytosol | 3.1.1.5 | - | -
Lysophospholipase L1 (2-acylglycerophosphoethanolamine, n-C14:1) (periplasm) | H2O + 1-Acyl-sn-glycero-3-phosphoethanolamine tetradec-7-enoyl → H+ + Glycerophosphoethanolamine + tetradecenoate | cytosol | 3.1.1.5 | - | -
Lysophospholipase L1 (2-acylglycerophosphoethanolamine, n-C16:0) (periplasm) | H2O + 1-Acyl-sn-glycero-3-phosphoethanolamine hexadecanoyl → H+ + Palmitate + Glycerophosphoethanolamine | cytosol | 3.1.1.5 | - | -
Lysophospholipase L1 (2-acylglycerophosphoethanolamine, n-C16:1) (periplasm) | H2O + 1-Acyl-sn-glycero-3-phosphoethanolamine hexadec-9-enoyl → H+ + Glycerophosphoethanolamine + hexadecenoate | cytosol | 3.1.1.5 | - | -
Lysophospholipase L1 (2-acylglycerophosphoethanolamine, n-C18:0) (periplasm) | H2O + H+ + L-2-Lysophosphatidylethanolamine → Glycerophosphoethanolamine + ocdca | cytosol | 3.1.1.5 | - | -
Lysophospholipase L1 (2-acylglycerophosphoethanolamine, n-C18:1) (periplasm) | H2O + L-2-Lysophosphatidylethanolamine → H+ + Glycerophosphoethanolamine + octadecenoate | cytosol | 3.1.1.5 | - | -
Lysophospholipase L1 (2-acylglycerophosphoglycerol, n-C12:0) (periplasm) | H2O + 1-Acyl-sn-glycero-3-phosphoglycerol dodecanoyl → H+ + ddca + Glycerophosphoglycerol | cytosol | 3.1.1.5 | - | -
Glycerophosphodiester phosphodiesterase (Glycerophosphoglycerol) | H2O + Glycerophosphoglycerol → Glycerol-3-phosphate + Glycerol | cytosol | 3.1.4.46 | - | -
Lysophospholipase L1 (2-acylglycerophosphoglycerol, n-C14:0) (periplasm) | H2O + 1-Acyl-sn-glycero-3-phosphoglycerol tetradecanoyl → H+ + Glycerophosphoglycerol + Myristic acid | cytosol | 3.1.1.5 | - | -
Lysophospholipase L1 (2-acylglycerophosphoglycerol, n-C14:1) (periplasm) | H2O + 1-Acyl-sn-glycero-3-phosphoglycerol tetradec-7-enoyl → H+ + Glycerophosphoglycerol + tetradecenoate | cytosol | 3.1.1.5 | - | -
Lysophospholipase L1 (2-acylglycerophosphoglycerol, n-C16:0) (periplasm) | H2O + 1-Acyl-sn-glycero-3-phosphoglycerol hexadecanoyl → H+ + Palmitate + Glycerophosphoglycerol | cytosol | 3.1.1.5 | - | -
Lysophospholipase L1 (2-acylglycerophosphoglycerol, n-C16:1) (periplasm) | H2O + 1-Acyl-sn-glycero-3-phosphoglycerol hexadec-9-enoyl → H+ + Glycerophosphoglycerol + hexadecenoate | cytosol | 3.1.1.5 | - | -
Lysophospholipase L1 (2-acylglycerophosphoglycerol, n-C18:0) (periplasm) | H2O + 1-Acyl-sn-glycero-3-phosphoglycerol octadecanoyl → H+ + ocdca + Glycerophosphoglycerol | cytosol | 3.1.1.5 | - | -
Lysophospholipase L1 (2-acylglycerophosphoglycerol, n-C18:1) (periplasm) | H2O + 1-Acyl-sn-glycero-3-phosphoglycerol octadec-11-enoyl → H+ + Glycerophosphoglycerol + octadecenoate | cytosol | 3.1.1.5 | - | -
Lysophospholipase L2 (2-acylglycerophosphotidate, n-C12:0) | H2O + 2-dodecanoyl-sn-glycerol 3-phosphate → H+ + Glycerol-3-phosphate + ddca | cytosol | 3.1.1.5 | - | -
Lysophospholipase L2 (2-acylglycerophosphotidate, n-C14:0) | H2O + 2-tetradecanoyl-sn-glycerol 3-phosphate → H+ + Glycerol-3-phosphate + Myristic acid | cytosol | 3.1.1.5 | - | -
Lysophospholipase L2 (2-acylglycerophosphotidate, n-C14:1) | H2O + 2-tetradec-7-enoyl-sn-glycerol 3-phosphate → H+ + Glycerol-3-phosphate + tetradecenoate | cytosol | 3.1.1.5 | - | -
Lysophospholipase L2 (2-acylglycerophosphotidate, n-C16:0) | H2O + 2-hexadecanoyl-sn-glycerol 3-phosphate → H+ + Glycerol-3-phosphate + Palmitate | cytosol | 3.1.1.5 | - | -
Lysophospholipase L2 (2-acylglycerophosphotidate, n-C16:1) | H2O + 2-hexadec-9-enoyl-sn-glycerol 3-phosphate → H+ + Glycerol-3-phosphate + hexadecenoate | cytosol | 3.1.1.5 | - | -
Lysophospholipase L2 (2-acylglycerophosphotidate, n-C18:0) | H2O + 2-octadecanoyl-sn-glycerol 3-phosphate → H+ + Glycerol-3-phosphate + ocdca | cytosol | 3.1.1.5 | - | -
Lysophospholipase L2 (2-acylglycerophosphotidate, n-C18:1) | H2O + 2-octadec-11-enoyl-sn-glycerol 3-phosphate → H+ + Glycerol-3-phosphate + octadecenoate | cytosol | 3.1.1.5 | - | -
Lysophospholipase L2 (2-acylglycerophosphoethanolamine, n-C12:0) | H2O + 2-Acyl-sn-glycero-3-phosphoethanolamine dodecanoyl → H+ + Glycerophosphoethanolamine + ddca | cytosol | 3.1.1.5 | - | -
Lysophospholipase L2 (2-acylglycerophosphoethanolamine, n-C14:0) | H2O + 2-Acyl-sn-glycero-3-phosphoethanolamine tetradecanoyl → H+ + Glycerophosphoethanolamine + Myristic acid | cytosol | 3.1.1.5 | - | -
Lysophospholipase L2 (2-acylglycerophosphoethanolamine, n-C14:1) | H2O + 2-Acyl-sn-glycero-3-phosphoethanolamine tetradec-7-enoyl → H+ + Glycerophosphoethanolamine + tetradecenoate | cytosol | 3.1.1.5 | - | -
Lysophospholipase L2 (2-acylglycerophosphoethanolamine, n-C16:0) | H2O + 2-Acyl-sn-glycero-3-phosphoethanolamine (n-C16:0) → H+ + Palmitate + Glycerophosphoethanolamine | cytosol | 3.1.1.5 | - | -
Lysophospholipase L2 (2-acylglycerophosphoethanolamine, n-C16:1) | H2O + 2-Acyl-sn-glycero-3-phosphoethanolamine hexadec-9-enoyl → H+ + Glycerophosphoethanolamine + hexadecenoate | cytosol | 3.1.1.5 | - | -
Lysophospholipase L2 (2-acylglycerophosphoethanolamine, n-C18:0) | H2O + 2-Acyl-sn-glycero-3-phosphoethanolamine (n-C18:0) → H+ + Glycerophosphoethanolamine + ocdca | cytosol | 3.1.1.5 | - | -
Lysophospholipase L2 (2-acylglycerophosphoethanolamine, n-C18:1) | H2O + 2-Acyl-sn-glycero-3-phosphoethanolamine octadec-11-enoyl → H+ + Glycerophosphoethanolamine + octadecenoate | cytosol | 3.1.1.5 | - | -
Lysophospholipase L2 (2-acylglycerophosphoglycerol, n-C12:0) | H2O + 2-Acyl-sn-glycero-3-phosphoglycerol dodecanoyl → H+ + ddca + Glycerophosphoglycerol | cytosol | 3.1.1.5 | - | -
Lysophospholipase L2 (2-acylglycerophosphoglycerol, n-C14:0) | H2O + 2-Acyl-sn-glycero-3-phosphoglycerol tetradecanoyl → H+ + Glycerophosphoglycerol + Myristic acid | cytosol | 3.1.1.5 | - | -
Lysophospholipase L2 (2-acylglycerophosphoglycerol, n-C14:1) | H2O + 2-Acyl-sn-glycero-3-phosphoglycerol tetradec-7-enoyl → H+ + Glycerophosphoglycerol + tetradecenoate | cytosol | 3.1.1.5 | - | -
Lysophospholipase L2 (2-acylglycerophosphoglycerol, n-C16:0) | H2O + 2-Acyl-sn-glycero-3-phosphoglycerol hexadecanoyl → H+ + Palmitate + Glycerophosphoglycerol | cytosol | 3.1.1.5 | - | -
Lysophospholipase L2 (2-acylglycerophosphoglycerol, n-C16:1) | H2O + 2-Acyl-sn-glycero-3-phosphoglycerol hexadec-9-enoyl → H+ + Glycerophosphoglycerol + hexadecenoate | cytosol | 3.1.1.5 | - | -
Lysophospholipase L2 (2-acylglycerophosphoglycerol, n-C18:0) | H2O + 2-Acyl-sn-glycero-3-phosphoglycerol octadecanoyl → H+ + ocdca + Glycerophosphoglycerol | cytosol | 3.1.1.5 | - | -
Lysophospholipase L2 (2-acylglycerophosphoglycerol, n-C18:1) | H2O + 2-Acyl-sn-glycero-3-phosphoglycerol octadec-11-enoyl → H+ + Glycerophosphoglycerol + octadecenoate | cytosol | 3.1.1.5 | - | -
Lysyl-tRNA synthetase | ATP + L-Lysine + H+ + tRNA(Lys) → PPi + AMP + L-Lysine-tRNA (Lys) | cytosol | 6.1.1.6 | - | -
murein L,D-carboxypeptidase (murein5px4p) (periplasm) | H2O + two disacharide linked murein units, pentapeptide crosslinked tetrapeptide (A2pm->D-ala) (middle of chain) ⇌ Ala-Ala + two disacharide linked murein units, tripeptide crosslinked tetrapeptide (A2pm->D-ala) (middle of chain) | cytosol | 3.4.17.13 | - | -
murein L,D-carboxypeptidase (murein5p5p) (periplasm) | H2O + two linked disacharide pentapeptide murein units (uncrosslinked, middle of chain) ⇌ Ala-Ala + two linked disacharide pentapeptide and tripeptide murein units (uncrosslinked, middle of chain) | cytosol | 3.4.17.13 | - | -
5'-nucleotidase (dIMP) | H2O + dIMP → Phosphate + H+ + Deoxyinosine | cytosol | 3.1.3.5 | - | -
polyphosphate kinase | ATP + Phosphate + H+ ⇌ ADP + PPi | cytosol | 2.7.4.1 | - | -
UDP-N-acetyl-D-glucosamine pyrophosphohydrolase (periplasm) | H2O + UDP-N-acetylglucosamine → UMP + N-Acetyl-D-glucosamine1-phosphate | cytosol | 3.6.1.45 | - | -
UDPgalactose pyrophosphohydrolase | H2O + UDP-galactose → UMP + D-Galactose 1-phosphate | cytosol | 3.6.1.45 | - | -
UDP-D-glucuronate pyrophosphohydrolase (periplasm) | H2O + UDPglucuronate → UMP + D-Glucuronate 1-phosphate | cytosol | 3.6.1.45 | - | -
L-sorbitol dehydrogenase (L-sorbose-producing) | NADH + H+ + L-Sorbose → NAD + D-Gulitol | cytosol | 1.1.1.14 | - | -
1,4-alpha-glucan branching enzyme | Amylose ⇌ Glycogen | cytosol | 2.4.1.18 | - | -
cpd00155 phosphorylase | Phosphate + H+ + Glycogen ⇌ Glucose-1-phosphate + glycogen(n-1) | cytosol | 2.4.1.1 | - | -
glycogen phosphorylase | Phosphate + H+ + branching glycogen ⇌ Glucose-1-phosphate + glycogen(n-1)branch | cytosol | 2.4.1.1 | - | -
glycogen synthase (ADPGlc) | ADPglucose + glycogen(n-1) ⇌ ADP + Glycogen | cytosol | 2.4.1.21 | - | -
1,4-alpha-glucan branching enzyme (glycogen -> bglycogen) | Glycogen ⇌ branching glycogen | cytosol | 2.4.1.18 | - | -
3-hydroxyacyl-CoA dehydratase (3-hydroxyhexacosyl-CoA), peroxisomal | H2O + trans-Hexacos-2-enoyl-CoA ⇌ (S)-3-Hydroxyhexacosyl-CoA | cytosol | 4.2.1.17 | - | -
acetyl-CoA acyltransferase (tetracosanoyl-CoA), peroxisomal | CoA + 3-Oxohexacosyl-CoA → Acetyl-CoA + Lignoceroyl-CoA | cytosol | 2.3.1.16 | - | -
4-amino-5-hydroxymethyl-2-methylpyrimidine synthetase | AIR → Phosphate + Glycolaldehyde + Toxopyrimidine | cytosol | - | - | -
dihydroxy-acid dehydratase (2,3-dihydroxy-3-methylpentanoate) | 2,3-Dihydroxy-3-methylvalerate → H2O + (R)-2-Oxo-3-methylpentanoate | cytosol | 4.2.1.9 | - | -
alpha-amylase | Starch ⇌ Dextrin | cytosol | 3.2.1.1 | - | -
xylan 1,4-beta-xylosidase | H2O + 1,4-beta-D-Xylan ⇌ Xylose | cytosol | 3.2.1.37 | - | -
dCMP deaminase (CMP) | H2O + CMP + H+ → NH3 + UMP | cytosol | 3.5.4.12 | - | -
NAD kinase (GTP) | NAD + GTP → NADP + GDP | cytosol | 2.7.1.23 | - | -
NAD kinase (dGTP) | NAD + dGTP → NADP + dGDP | cytosol | 2.7.1.23 | - | -
rxn90002 | H+ + 3-Phosphoglycerate + dGTP ⇌ 1,3-Bisphospho-D-glycerate + dGDP | cytosol | 2.7.2.3 | - | -
NAD kinase (dTTP) | NAD + TTP → NADP + dTDP | cytosol | 2.7.1.23 | - | -
S-Adenosyl-L-methionine:tRNA (guanine-N7-)-methyltransferase | S-Adenosyl-L-methionine + tRNA guanine → S-Adenosyl-homocysteine + tRNA containing N7-methylguanine | cytosol | 2.1.1.33 | - | -
rxn11599 | H2O + Penicillin G → H+ + Benzylpenicilloic acid | cytosol | 3.5.2.6 | - | -
4-(phosphonooxy)threonine:NAD oxidoreductase | NAD + 4-(Phosphonooxy)-threonine ⇌ NADH + CO2 + 3-Amino-2-oxopropyl phosphate | cytosol | 1.1.1.262 | - | -
ferrochelatase | Fe2+ + Protoporphyrin ⇌ Heme + 2 H+ | cytosol | - | - | -
muconate cycloisomerase | H+ + cis,cis-Muconate ⇌ mucolactone | cytosol | 5.5.1.1 | - | -
adenine phosphoribosyltransferase | PPi + AICAR ⇌ PRPP + C04051 | cytosol | 2.4.2.7 | - | -
3-Hydroxybutyryl-CoA-hydratase | H2O + Crotonyl-CoA ⇌ 3-Hydroxybutyryl-CoA | cytosol | - | - | -
3-Hydroxybutyryl-CoA-reductase | NAD + 3-Hydroxybutyryl-CoA ⇌ NADH + H+ + Acetoacetyl-CoA | cytosol | - | - | -
ferredoxin-NADP reductase | NADP + H+ + ferrodoxin (reduced form 4:2) ⇌ NADPH + ferrodoxin (oxidized form 4:2) | cytosol | 1.18.1.2 | - | -
Peptidoglycan subunit synthesis | 2 Undecaprenyl-diphospho-N-acetylmuramoyl--N-acetylglucosamine-L-ala-D-glu-meso-2-6-diaminopimeloyl-D-ala-D-ala → 2 H+ + 2 Bactoprenyl diphosphate + two linked disacharide pentapeptide murein units (uncrosslinked, middle of chain) | cytosol | - | - | -